LPS lipid A biosynthesis in Flavobacterium fontis

Class: Bacterial outer membrane biogenesis. Proteins placed by automatic annotation (unreviewed entries).

Member: UDP-3-O-(3-hydroxymyristoyl)glucosamine N-acyltransferase (EC 2.3.1.191). Genes: lpxD (SAMN05444377_104121, A0A1M4ZC02)
  a UDP-3-O-[(3R)-3-hydroxyacyl]-alpha-D-glucosamine + a (3R)-hydroxyacyl-[ACP] = a UDP-2-N,3-O-bis[(3R)-3-hydroxyacyl]-alpha-D-glucosamine + holo-[ACP] + H(+) [RHEA:53836]
